Pyrimidine salvage in Micropruina glycogenica

Genome GCF_900289045.1 (Actinomycetota); 9 of 11 orthologous groups present.

- Cdd, Cytidine deaminase (COG0295; EC 3.5.4.5): MPLG2_RS10230 (WP_105186030.1, 133 aa)
  (1) cytidine + H2O + H(+) = uridine + NH4(+). (2) 2'-deoxycytidine + H2O + H(+) = 2'-deoxyuridine + NH4(+)
- Upp, Uracil phosphoribosyltransferase (COG0035; EC 2.4.2.9): MPLG2_RS15380 (WP_105186903.1, 213 aa)
  UMP + diphosphate = 5-phospho-alpha-D-ribose 1-diphosphate + uracil
- PyrR, Uracil phosphoribosyltransferase (COG2065; EC 2.4.2.9): MPLG2_RS02465 (WP_105184769.1, 181 aa)
  UMP + diphosphate = 5-phospho-alpha-D-ribose 1-diphosphate + uracil
- Udk, Uridine kinase (COG0572; EC 2.7.1.48): MPLG2_RS02725 (WP_197710053.1, 218 aa), MPLG2_RS10190 (WP_105186024.1, 199 aa), MPLG2_RS17370 (WP_231935711.1, 186 aa)
  (1) uridine + ATP = UMP + ADP + H(+). (2) cytidine + ATP = CMP + ADP + H(+)
- DeoA, Thymidine phosphorylase (COG0213; EC 2.4.2.4): MPLG2_RS07685 (WP_105185619.1, 425 aa)
  thymidine + phosphate = 2-deoxy-alpha-D-ribose 1-phosphate + thymine
- NrdB, Ribonucleotide reductase beta subunit (COG0208; EC 1.17.4.1): MPLG2_RS16145 (WP_105187033.1, 324 aa)
  a 2'-deoxyribonucleoside 5'-diphosphate + [thioredoxin]-disulfide + H2O = a ribonucleoside 5'-diphosphate + [thioredoxin]-dithiol
- NrdA, Ribonucleotide reductase alpha subunit (COG0209; EC 1.17.4.1): MPLG2_RS07325 (WP_105185561.1, 945 aa), MPLG2_RS16150 (WP_105187034.1, 718 aa)
  a 2'-deoxyribonucleoside 5'-diphosphate + [thioredoxin]-disulfide + H2O = a ribonucleoside 5'-diphosphate + [thioredoxin]-dithiol
- Tdk, Thymidine kinase (COG1435; EC 2.7.1.21): MPLG2_RS07165 (WP_105185536.1, 213 aa)
  thymidine + ATP = dTMP + ADP + H(+)
- URH1, Pyrimidine-specific ribonucleoside hydrolase (COG1957; EC 3.2.2.8): MPLG2_RS01295 (WP_105184585.1, 343 aa), MPLG2_RS10460 (WP_105186074.1, 319 aa)
  a pyrimidine ribonucleoside + H2O = a pyrimidine nucleobase + D-ribose
Not found in this genome: SsnA (COG0402), Udp (COG2820)
